EMBL GEMs Actinomadura meyerae DSM 44715: Glycine, serine, alanine, and threonine metabolism
Organism: Actinomadura meyerae DSM 44715
3 reactions and 3 genes.
The model file names no subsystems; reactions are grouped by the subsystem or pathway that their identifiers have in BiGG, VMH, KEGG or MetaCyc, so a group may be only a fragment of its pathway.

- L-Homoserine + NAD+ <=> L-Aspartate 4-semialdehyde + H+ + NADH in the cytosol. HSDx (EC 1.1.1.3), encoded by WP_089330882.1.
- L-Allo-threonine => Acetaldehyde + Glycine in the cytosol. L-allo-Threonine Aldolase (EC 4.1.2.5), encoded by WP_089325008.1 or WP_089325833.1.
- L-Threonine => Acetaldehyde + Glycine in the cytosol. Threonine aldolase (EC 4.1.2.5), encoded by WP_089325008.1 or WP_089325833.1.